A KEGG organism pathway
Organism: Pseudomonas tensinigenes (Prokaryotes > Bacteria > other Gammaproteobacteria > Pseudomonas)
Genes are placed on KEGG's reference pathway by orthology. The organism may not use every step.

Reaction sequence 1:
1. Acetyl-[acyl-carrier protein] + Malonyl-[acyl-carrier protein] => Acetoacetyl-[acp]. Acetyl-[acyl-carrier protein] + Malonyl-[acyl-carrier protein] <=> Acetoacetyl-[acp] + CO2 + Acyl-carrier protein (R04355, EC 2.3.1.179, 2.3.1.41). Catalysed by 3-oxoacyl-[acyl-carrier-protein] synthase I: HU718_003150, fabB (HU718_022670); 3-oxoacyl-[acyl-carrier-protein] synthase II: HU718_003135, HU718_004570, fabF (HU718_021785), fabF (HU718_022350).
2. Acetoacetyl-[acp] <=> (3R)-3-Hydroxybutanoyl-[acyl-carrier protein]. (3R)-3-Hydroxybutanoyl-[acyl-carrier protein] + NADP+ <=> Acetoacetyl-[acp] + NADPH + H+ (R04533, EC 1.1.1.100). Catalysed by 3-oxoacyl-[acyl-carrier protein] reductase: HU718_003140, HU718_004330, HU718_004585, HU718_010040, HU718_015505, fabG (HU718_022360), HU718_024325.
3. (3R)-3-Hydroxybutanoyl-[acyl-carrier protein] <=> But-2-enoyl-[acyl-carrier protein]. (3R)-3-Hydroxybutanoyl-[acyl-carrier protein] <=> But-2-enoyl-[acyl-carrier protein] + H2O (R04428, EC 4.2.1.59). Catalysed by 3-hydroxyacyl-[acyl-carrier protein] dehydratase / trans-2-decenoyl-[acyl-carrier protein] isomerase: fabA (HU718_022665); 3-hydroxyacyl-[acyl-carrier-protein] dehydratase: fabZ (HU718_006680).
4. But-2-enoyl-[acyl-carrier protein] <=> Butyryl-[acp]. Butyryl-[acp] + NAD+ <=> But-2-enoyl-[acyl-carrier protein] + NADH + H+ (R04429, EC 1.3.1.9). Catalysed by enoyl-[acyl-carrier protein] reductase I: HU718_018130. Alternatively: Butyryl-[acp] + NADP+ <=> But-2-enoyl-[acyl-carrier protein] + NADPH + H+ (R04430, EC 1.3.1.10). Catalysed by enoyl-[acyl-carrier protein] reductase I: HU718_018130.
5. Butyryl-[acp] + Malonyl-[acyl-carrier protein] => 3-Oxohexanoyl-[acp]. Butyryl-[acp] + Malonyl-[acyl-carrier protein] <=> 3-Oxohexanoyl-[acp] + CO2 + Acyl-carrier protein (R04952, EC 2.3.1.179, 2.3.1.41). Catalysed by 3-oxoacyl-[acyl-carrier-protein] synthase I: HU718_003150, fabB; 3-oxoacyl-[acyl-carrier-protein] synthase II: HU718_003135, HU718_004570, fabF.
6. 3-Oxohexanoyl-[acp] <=> (3R)-3-Hydroxyhexanoyl-[acyl-carrier protein]. (3R)-3-Hydroxyhexanoyl-[acyl-carrier protein] + NADP+ <=> 3-Oxohexanoyl-[acp] + NADPH + H+ (R04953, EC 1.1.1.100). Catalysed by 3-oxoacyl-[acyl-carrier protein] reductase: HU718_003140, HU718_004330, HU718_004585, HU718_010040, HU718_015505, fabG, HU718_024325.
7. (3R)-3-Hydroxyhexanoyl-[acyl-carrier protein] <=> trans-Hex-2-enoyl-[acp]. (3R)-3-Hydroxyhexanoyl-[acyl-carrier protein] <=> trans-Hex-2-enoyl-[acp] + H2O (R04954, EC 4.2.1.59). Catalysed by 3-hydroxyacyl-[acyl-carrier protein] dehydratase / trans-2-decenoyl-[acyl-carrier protein] isomerase: fabA; 3-hydroxyacyl-[acyl-carrier-protein] dehydratase: fabZ.
8. trans-Hex-2-enoyl-[acp] <=> Hexanoyl-[acp]. Hexanoyl-[acp] + NAD+ <=> trans-Hex-2-enoyl-[acp] + NADH + H+ (R04955, EC 1.3.1.9). Catalysed by enoyl-[acyl-carrier protein] reductase I: HU718_018130. Alternatively: Hexanoyl-[acp] + NADP+ <=> trans-Hex-2-enoyl-[acp] + NADPH + H+ (R04956, EC 1.3.1.10). Catalysed by enoyl-[acyl-carrier protein] reductase I: HU718_018130.
9. Hexanoyl-[acp] + Malonyl-[acyl-carrier protein] => 3-Oxooctanoyl-[acp]. Hexanoyl-[acp] + Malonyl-[acyl-carrier protein] <=> 3-Oxooctanoyl-[acp] + CO2 + Acyl-carrier protein (R04957, EC 2.3.1.179, 2.3.1.41). Catalysed by 3-oxoacyl-[acyl-carrier-protein] synthase I: HU718_003150, fabB; 3-oxoacyl-[acyl-carrier-protein] synthase II: HU718_003135, HU718_004570, fabF.
10. 3-Oxooctanoyl-[acp] <=> (3R)-3-Hydroxyoctanoyl-[acyl-carrier protein]. (3R)-3-Hydroxyoctanoyl-[acyl-carrier protein] + NADP+ <=> 3-Oxooctanoyl-[acp] + NADPH + H+ (R04536, EC 1.1.1.100). Catalysed by 3-oxoacyl-[acyl-carrier protein] reductase: HU718_003140, HU718_004330, HU718_004585, HU718_010040, HU718_015505, fabG, HU718_024325.
11. (3R)-3-Hydroxyoctanoyl-[acyl-carrier protein] <=> trans-Oct-2-enoyl-[acp]. (3R)-3-Hydroxyoctanoyl-[acyl-carrier protein] <=> trans-Oct-2-enoyl-[acp] + H2O (R04537, EC 4.2.1.59). Catalysed by 3-hydroxyacyl-[acyl-carrier protein] dehydratase / trans-2-decenoyl-[acyl-carrier protein] isomerase: fabA; 3-hydroxyacyl-[acyl-carrier-protein] dehydratase: fabZ.
12. trans-Oct-2-enoyl-[acp] <=> Octanoyl-[acp]. Octanoyl-[acp] + NAD+ <=> trans-Oct-2-enoyl-[acp] + NADH + H+ (R04958, EC 1.3.1.9). Catalysed by enoyl-[acyl-carrier protein] reductase I: HU718_018130. Alternatively: Octanoyl-[acp] + NADP+ <=> trans-Oct-2-enoyl-[acp] + NADPH + H+ (R04959, EC 1.3.1.10). Catalysed by enoyl-[acyl-carrier protein] reductase I: HU718_018130.
13. Octanoyl-[acp] + Malonyl-[acyl-carrier protein] => 3-Oxodecanoyl-[acp]. Octanoyl-[acp] + Malonyl-[acyl-carrier protein] <=> 3-Oxodecanoyl-[acp] + CO2 + Acyl-carrier protein (R04960, EC 2.3.1.179, 2.3.1.41). Catalysed by 3-oxoacyl-[acyl-carrier-protein] synthase I: HU718_003150, fabB; 3-oxoacyl-[acyl-carrier-protein] synthase II: HU718_003135, HU718_004570, fabF.
14. 3-Oxodecanoyl-[acp] <=> (3R)-3-Hydroxydecanoyl-[acyl-carrier protein]. (3R)-3-Hydroxydecanoyl-[acyl-carrier protein] + NADP+ <=> 3-Oxodecanoyl-[acp] + NADPH (R04534, EC 1.1.1.100). Catalysed by 3-oxoacyl-[acyl-carrier protein] reductase: HU718_003140, HU718_004330, HU718_004585, HU718_010040, HU718_015505, fabG, HU718_024325.
15. (3R)-3-Hydroxydecanoyl-[acyl-carrier protein] <=> trans-Dec-2-enoyl-[acp]. (3R)-3-Hydroxydecanoyl-[acyl-carrier protein] <=> trans-Dec-2-enoyl-[acp] + H2O (R04535, EC 4.2.1.59). Catalysed by 3-hydroxyacyl-[acyl-carrier protein] dehydratase / trans-2-decenoyl-[acyl-carrier protein] isomerase: fabA; 3-hydroxyacyl-[acyl-carrier-protein] dehydratase: fabZ.
16. trans-Dec-2-enoyl-[acp] <=> Decanoyl-[acp]. Decanoyl-[acp] + NAD+ <=> trans-Dec-2-enoyl-[acp] + NADH + H+ (R04961, EC 1.3.1.9). Catalysed by enoyl-[acyl-carrier protein] reductase I: HU718_018130. Alternatively: Decanoyl-[acp] + NADP+ <=> trans-Dec-2-enoyl-[acp] + NADPH + H+ (R04962, EC 1.3.1.10). Catalysed by enoyl-[acyl-carrier protein] reductase I: HU718_018130.
17. Decanoyl-[acp] + Malonyl-[acyl-carrier protein] => 3-Oxododecanoyl-[acp]. Decanoyl-[acp] + Malonyl-[acyl-carrier protein] <=> 3-Oxododecanoyl-[acp] + CO2 + Acyl-carrier protein (R04963, EC 2.3.1.179, 2.3.1.41). Catalysed by 3-oxoacyl-[acyl-carrier-protein] synthase I: HU718_003150, fabB; 3-oxoacyl-[acyl-carrier-protein] synthase II: HU718_003135, HU718_004570, fabF.
18. 3-Oxododecanoyl-[acp] <=> (3R)-3-Hydroxydodecanoyl-[acyl-carrier protein]. (3R)-3-Hydroxydodecanoyl-[acyl-carrier protein] + NADP+ <=> 3-Oxododecanoyl-[acp] + NADPH + H+ (R04964, EC 1.1.1.100). Catalysed by 3-oxoacyl-[acyl-carrier protein] reductase: HU718_003140, HU718_004330, HU718_004585, HU718_010040, HU718_015505, fabG, HU718_024325.
19. (3R)-3-Hydroxydodecanoyl-[acyl-carrier protein] <=> trans-Dodec-2-enoyl-[acp]. (3R)-3-Hydroxydodecanoyl-[acyl-carrier protein] <=> trans-Dodec-2-enoyl-[acp] + H2O (R04965, EC 4.2.1.59). Catalysed by 3-hydroxyacyl-[acyl-carrier protein] dehydratase / trans-2-decenoyl-[acyl-carrier protein] isomerase: fabA; 3-hydroxyacyl-[acyl-carrier-protein] dehydratase: fabZ.
20. trans-Dodec-2-enoyl-[acp] <=> Dodecanoyl-[acyl-carrier protein]. Dodecanoyl-[acyl-carrier protein] + NAD+ <=> trans-Dodec-2-enoyl-[acp] + NADH + H+ (R04724, EC 1.3.1.9). Catalysed by enoyl-[acyl-carrier protein] reductase I: HU718_018130. Alternatively: Dodecanoyl-[acyl-carrier protein] + NADP+ <=> trans-Dodec-2-enoyl-[acp] + NADPH + H+ (R04725, EC 1.3.1.10). Catalysed by enoyl-[acyl-carrier protein] reductase I: HU718_018130.
21. Dodecanoyl-[acyl-carrier protein] + Malonyl-[acyl-carrier protein] => 3-Oxotetradecanoyl-[acp]. Dodecanoyl-[acyl-carrier protein] + Malonyl-[acyl-carrier protein] <=> 3-Oxotetradecanoyl-[acp] + CO2 + Acyl-carrier protein (R04726, EC 2.3.1.179, 2.3.1.41). Catalysed by 3-oxoacyl-[acyl-carrier-protein] synthase I: HU718_003150, fabB; 3-oxoacyl-[acyl-carrier-protein] synthase II: HU718_003135, HU718_004570, fabF.
22. 3-Oxotetradecanoyl-[acp] <=> (3R)-3-Hydroxytetradecanoyl-[acyl-carrier protein]. (3R)-3-Hydroxytetradecanoyl-[acyl-carrier protein] + NADP+ <=> 3-Oxotetradecanoyl-[acp] + NADPH + H+ (R04566, EC 1.1.1.100). Catalysed by 3-oxoacyl-[acyl-carrier protein] reductase: HU718_003140, HU718_004330, HU718_004585, HU718_010040, HU718_015505, fabG, HU718_024325.
23. (3R)-3-Hydroxytetradecanoyl-[acyl-carrier protein] <=> trans-Tetradec-2-enoyl-[acp]. (3R)-3-Hydroxytetradecanoyl-[acyl-carrier protein] <=> trans-Tetradec-2-enoyl-[acp] + H2O (R04568, EC 4.2.1.59). Catalysed by 3-hydroxyacyl-[acyl-carrier protein] dehydratase / trans-2-decenoyl-[acyl-carrier protein] isomerase: fabA; 3-hydroxyacyl-[acyl-carrier-protein] dehydratase: fabZ.
24. trans-Tetradec-2-enoyl-[acp] <=> Tetradecanoyl-[acp]. Tetradecanoyl-[acp] + NAD+ <=> trans-Tetradec-2-enoyl-[acp] + NADH + H+ (R04966, EC 1.3.1.9). Catalysed by enoyl-[acyl-carrier protein] reductase I: HU718_018130. Alternatively: Tetradecanoyl-[acp] + NADP+ <=> trans-Tetradec-2-enoyl-[acp] + NADPH + H+ (R04967, EC 1.3.1.10). Catalysed by enoyl-[acyl-carrier protein] reductase I: HU718_018130.
25. Tetradecanoyl-[acp] + Malonyl-[acyl-carrier protein] => 3-Oxohexadecanoyl-[acp]. Tetradecanoyl-[acp] + Malonyl-[acyl-carrier protein] <=> 3-Oxohexadecanoyl-[acp] + CO2 + Acyl-carrier protein (R04968, EC 2.3.1.179, 2.3.1.41). Catalysed by 3-oxoacyl-[acyl-carrier-protein] synthase I: HU718_003150, fabB; 3-oxoacyl-[acyl-carrier-protein] synthase II: HU718_003135, HU718_004570, fabF.
26. 3-Oxohexadecanoyl-[acp] <=> (3R)-3-Hydroxypalmitoyl-[acyl-carrier protein]. (3R)-3-Hydroxypalmitoyl-[acyl-carrier protein] + NADP+ <=> 3-Oxohexadecanoyl-[acp] + NADPH + H+ (R04543, EC 1.1.1.100). Catalysed by 3-oxoacyl-[acyl-carrier protein] reductase: HU718_003140, HU718_004330, HU718_004585, HU718_010040, HU718_015505, fabG, HU718_024325.
27. (3R)-3-Hydroxypalmitoyl-[acyl-carrier protein] <=> trans-Hexadec-2-enoyl-[acp]. (3R)-3-Hydroxypalmitoyl-[acyl-carrier protein] <=> trans-Hexadec-2-enoyl-[acp] + H2O (R04544, EC 4.2.1.59). Catalysed by 3-hydroxyacyl-[acyl-carrier protein] dehydratase / trans-2-decenoyl-[acyl-carrier protein] isomerase: fabA; 3-hydroxyacyl-[acyl-carrier-protein] dehydratase: fabZ.
28. trans-Hexadec-2-enoyl-[acp] <=> Hexadecanoyl-[acp]. Hexadecanoyl-[acp] + NAD+ <=> trans-Hexadec-2-enoyl-[acp] + NADH + H+ (R04969, EC 1.3.1.9). Catalysed by enoyl-[acyl-carrier protein] reductase I: HU718_018130. Alternatively: Hexadecanoyl-[acp] + NADP+ <=> trans-Hexadec-2-enoyl-[acp] + NADPH + H+ (R04970, EC 1.3.1.10). Catalysed by enoyl-[acyl-carrier protein] reductase I: HU718_018130.

Reaction sequence 2 (genes listed for only part of it):
1. Acetyl-CoA <=> Malonyl-CoA. ATP + Acetyl-CoA + HCO3- <=> ADP + Orthophosphate + Malonyl-CoA (R00742, EC 6.4.1.2). Catalysed by acetyl-CoA carboxylase, biotin carboxylase subunit: accC (HU718_004145); acetyl-CoA carboxylase carboxyl transferase subunit alpha: HU718_006705; acetyl-CoA carboxylase carboxyl transferase subunit beta: accD (HU718_010825); acetyl-CoA carboxylase biotin carboxyl carrier protein: accB (HU718_004150).
2. Malonyl-CoA => Malonyl-[acyl-carrier protein]. Malonyl-CoA + Acyl-carrier protein <=> CoA + Malonyl-[acyl-carrier protein] (R01626, EC 2.3.1.39). Catalysed by [acyl-carrier-protein] S-malonyltransferase: fabD (HU718_022365).
3. From the substrate of step 1: Acetyl-CoA => Acetyl-[acyl-carrier protein]. Reaction R01624. No gene is listed for this step.
4. Acetyl-[acyl-carrier protein] + Malonyl-[acyl-carrier protein] => Acetoacetyl-[acp]. Reaction R04355 (HU718_003150, fabB, HU718_003135, HU718_004570, fabF), as in step 1 of reaction sequence 1.
Alternative to steps 3-4: Acetyl-CoA + Malonyl-[acyl-carrier protein] => Acetoacetyl-[acp]. Acetyl-CoA + Malonyl-[acyl-carrier protein] <=> Acetoacetyl-[acp] + CoA + CO2 (R10707, EC 2.3.1.180). Catalysed by 3-oxoacyl-[acyl-carrier-protein] synthase III: HU718_008860.

Further reactions:
Hexadecanoic acid => Palmitoyl-CoA. ATP + Hexadecanoic acid + CoA <=> AMP + Palmitoyl-CoA + Diphosphate (R01280, EC 6.2.1.3). Catalysed by long-chain-fatty-acid---CoA ligase: HU718_022630, fadD1 (HU718_023570), fadD2 (HU718_023575).
Acyl-[acyl-carrier protein] + Malonyl-[acyl-carrier protein] => 3-Oxoacyl-[acyl-carrier protein]. Acyl-[acyl-carrier protein] + Malonyl-[acyl-carrier protein] <=> 3-Oxoacyl-[acyl-carrier protein] + CO2 + Acyl-carrier protein (R02768, EC 2.3.1.179, 2.3.1.41). Catalysed by 3-oxoacyl-[acyl-carrier-protein] synthase I: HU718_003150, fabB; 3-oxoacyl-[acyl-carrier-protein] synthase II: HU718_003135, HU718_004570, fabF.
3-Oxoacyl-[acyl-carrier protein] <=> (3R)-3-Hydroxyacyl-[acyl-carrier protein]. (3R)-3-Hydroxyacyl-[acyl-carrier protein] + NADP+ <=> 3-Oxoacyl-[acyl-carrier protein] + NADPH + H+ (R02767, EC 1.1.1.100). Catalysed by 3-oxoacyl-[acyl-carrier protein] reductase: HU718_003140, HU718_004330, HU718_004585, HU718_010040, HU718_015505, fabG, HU718_024325.
(3R)-3-Hydroxyacyl-[acyl-carrier protein] <=> trans-2,3-Dehydroacyl-[acyl-carrier protein]. (3R)-3-Hydroxyacyl-[acyl-carrier protein] <=> trans-2,3-Dehydroacyl-[acyl-carrier protein] + H2O (R10208, EC 4.2.1.59). Catalysed by 3-hydroxyacyl-[acyl-carrier protein] dehydratase / trans-2-decenoyl-[acyl-carrier protein] isomerase: fabA; 3-hydroxyacyl-[acyl-carrier-protein] dehydratase: fabZ.
trans-2,3-Dehydroacyl-[acyl-carrier protein] <=> Acyl-[acyl-carrier protein]. Acyl-[acyl-carrier protein] + NAD+ <=> trans-2,3-Dehydroacyl-[acyl-carrier protein] + NADH + H+ (R01403, EC 1.3.1.9). Catalysed by enoyl-[acyl-carrier protein] reductase I: HU718_018130.
trans-2,3-Dehydroacyl-[acyl-carrier protein] <=> Acyl-[acyl-carrier protein]. Acyl-[acyl-carrier protein] + NADP+ <=> trans-2,3-Dehydroacyl-[acyl-carrier protein] + NADPH + H+ (R01404, EC 1.3.1.10). Catalysed by enoyl-[acyl-carrier protein] reductase I: HU718_018130.
Hexadecanoyl-[acp] + Malonyl-[acyl-carrier protein] => 3-Oxostearoyl-[acp]. Hexadecanoyl-[acp] + Malonyl-[acyl-carrier protein] <=> 3-Oxostearoyl-[acp] + Acyl-carrier protein + CO2 (R07762, EC 2.3.1.179, 2.3.1.41). Catalysed by 3-oxoacyl-[acyl-carrier-protein] synthase I: HU718_003150, fabB; 3-oxoacyl-[acyl-carrier-protein] synthase II: HU718_003135, HU718_004570, fabF.
3-Oxostearoyl-[acp] <=> (3R)-3-Hydroxyoctadecanoyl-[acyl-carrier protein]. 3-Oxostearoyl-[acp] + NADPH + H+ <=> (3R)-3-Hydroxyoctadecanoyl-[acyl-carrier protein] + NADP+ (R07763, EC 1.1.1.100). Catalysed by 3-oxoacyl-[acyl-carrier protein] reductase: HU718_003140, HU718_004330, HU718_004585, HU718_010040, HU718_015505, fabG, HU718_024325.
(3R)-3-Hydroxyoctadecanoyl-[acyl-carrier protein] <=> (2E)-Octadecenoyl-[acp]. (3R)-3-Hydroxyoctadecanoyl-[acyl-carrier protein] <=> (2E)-Octadecenoyl-[acp] + H2O (R07764, EC 2.3.1.-, 4.2.1.-). Catalysed by 3-hydroxyacyl-[acyl-carrier-protein] dehydratase: fabZ.
(2E)-Octadecenoyl-[acp] <=> Octadecanoyl-[acyl-carrier protein]. (2E)-Octadecenoyl-[acp] + NADH + H+ <=> Octadecanoyl-[acyl-carrier protein] + NAD+ (R07765, EC 1.3.1.9). Catalysed by enoyl-[acyl-carrier protein] reductase I: HU718_018130.
trans-Dec-2-enoyl-[acp] <=> cis-Dec-3-enoyl-[acp] (R07639, EC 5.3.3.14). Catalysed by 3-hydroxyacyl-[acyl-carrier protein] dehydratase / trans-2-decenoyl-[acyl-carrier protein] isomerase: fabA.
Long-chain fatty acid => Long-chain acyl-CoA. ATP + Long-chain fatty acid + CoA <=> AMP + Diphosphate + Long-chain acyl-CoA (R00390, EC 6.2.1.3). Catalysed by long-chain-fatty-acid---CoA ligase: HU718_022630, fadD1, fadD2.

Other genes on the map:
HU718_003215: acyl carrier protein [K02078]
HU718_003220: acyl carrier protein [K02078]
acpP (HU718_022355): acyl carrier protein [K02078]

This pathway is Fatty acid biosynthesis - Pseudomonas tensinigenes.
KEGG pathway ptz00061
Class: Metabolism > Lipid metabolism

Modules complete in this genome:
beta-Oxidation, acyl-CoA synthesis (M00086)
Fatty acid biosynthesis, initiation (M00082)
Fatty acid biosynthesis, elongation (M00083)
